S-adenosyl-L-methionine biosynthesis in Brevundimonas aurantiaca

Class: Amino-acid biosynthesis. Proteins placed by automatic annotation (unreviewed entries).

Other members. Genes: GGQ93_000682 (A0A7W9C4J6)
